Organism: Canis lupus familiaris
Source: Rat Genome Database Pathway Ontology annotations
Evidence codes: ISO sequence orthology

Genes annotated directly: ISO from SMPDB (30):
- ADRA1A (adrenoceptor alpha 1A)
- ATP1A1 (ATPase Na+/K+ transporting subunit alpha 1)
- ATP1A3 (ATPase Na+/K+ transporting subunit alpha 3)
- ATP1A4 (ATPase Na+/K+ transporting subunit alpha 4)
- ATP1B1 (ATPase Na+/K+ transporting subunit beta 1)
- ATP1B2 (ATPase Na+/K+ transporting subunit beta 2)
- ATP1B3 (ATPase Na+/K+ transporting subunit beta 3)
- ATP1B4 (ATPase Na+/K+ transporting family member beta 4)
- CACNA1A (calcium voltage-gated channel subunit alpha1 A)
- CACNA2D2 (calcium voltage-gated channel auxiliary subunit alpha2delta 2)
- CACNB1 (calcium voltage-gated channel auxiliary subunit beta 1)
- CHRNA4 (cholinergic receptor nicotinic alpha 4 subunit)
- CHRNB2 (cholinergic receptor nicotinic beta 2 subunit)
- CYP2D15 (cytochrome P450 2D)
- DRD1 (dopamine receptor D1)
- FXYD2 (FXYD domain containing ion transport regulator 2)
- GRIN1 (glutamate ionotropic receptor NMDA type subunit 1)
- GRIN2A (glutamate ionotropic receptor NMDA type subunit 2A)
- GRIN3A (glutamate ionotropic receptor NMDA type subunit 3A)
- HTR1A (5-hydroxytryptamine receptor 1A)
- KCND2 (potassium voltage-gated channel subfamily D member 2)
- KCNIP2 (potassium voltage-gated channel interacting protein 2)
- OPRM1 (opioid receptor mu 1)
- PCSK2 (proprotein convertase subtilisin/kexin type 2)
- POMC (proopiomelanocortin)
- SCN10A (sodium voltage-gated channel alpha subunit 10)
- SCN1B (sodium voltage-gated channel beta subunit 1)
- SLC6A2 (solute carrier family 6 member 2)
- SLC6A3 (solute carrier family 6 member 3)
- SLC6A4 (solute carrier family 6 member 4)

Pathway: desipramine pharmacodynamics pathway
The pathway of desipramine-target interaction and of the biochemical or physiological responses to drug. The drug is used in the treatment of major depression and its effect results from inhibition of norepinephrine and to a lesser extent serotonin neurotransmitter reuptake. Genetic variations can cause differences in the response of the organism to the drug.
Identifier: PW:0002090
Parent terms: is a desipramine drug pathway
